One subsystem of Chaetoceros_gracilis (zimmermann-kogadeeva-group/Practical_Metabolic_modelling), a genome-scale metabolic model of Chaetoceros neogracilis: 3 reactions and 1 gene.
The model file names no subsystems; reactions are grouped by the subsystem or pathway that their identifiers have in BiGG, VMH, KEGG or MetaCyc, so a group may be only a fragment of its pathway.

1. Acetaldehyde dehydrogenase (acetylating), EC 1.2.1.10
   Acetaldehyde + CoA + NAD+ => Acetyl-CoA + H+ + NADH  (cytosol)
   Genes: g5860_t1

2. acetyl-CoA-carboxylase, EC 6.4.1.2
   Acetyl-CoA + ATP + Bicarbonate => ADP + H+ + Malonyl-CoA + Phosphate  (cytosol)

3. Phosphotransacetylase, mitochondrial, EC 2.3.1.8
   Acetyl-CoA + Phosphate <=> Acetyl phosphate + CoA  (cytosol)

Subsystem: Pyruvate metabolism